1,4-dihydroxy-2-naphthoate biosynthesis in Glutamicibacter soli

Class: Quinol/quinone metabolism. Proteins placed by automatic annotation (unreviewed entries).

Sub-pathway: 1,4-dihydroxy-2-naphthoate from chorismate
Step 2 of 7: 2-succinyl-5-enolpyruvyl-6-hydroxy-3-cyclohexene-1-carboxylic-acid synthase (EC 2.2.1.9). Genes: menD (C1H84_11415, A0A365YCW6)
  isochorismate + 2-oxoglutarate + H(+) = 5-enolpyruvoyl-6-hydroxy-2-succinyl-cyclohex-3-ene-1-carboxylate + CO2 [RHEA:25593]
Step 4 of 7: o-succinylbenzoate synthase (EC 4.2.1.113). Genes: menC (C1H84_11425, A0A365YDT0)
  (1R,6R)-6-hydroxy-2-succinyl-cyclohexa-2,4-diene-1-carboxylate = 2-succinylbenzoate + H2O [RHEA:10196]
Step 6 of 7: 1,4-dihydroxy-2-naphthoyl-CoA synthase (EC 4.1.3.36). Genes: menB (C1H84_11600, A0A365YDG8)
  2-succinylbenzoyl-CoA + H(+) = 1,4-dihydroxy-2-naphthoyl-CoA + H2O [RHEA:26562]
